CDP-diacylglycerol biosynthesis in Smittium simulii

Class: Phospholipid metabolism. Proteins placed by automatic annotation (unreviewed entries).

Sub-pathway: CDP-diacylglycerol from sn-glycerol 3-phosphate
Step 3 of 3: phosphatidate cytidylyltransferase (EC 2.7.7.41). Genes: BB561_002069 (A0A2T9YRV9)
  a 1,2-diacyl-sn-glycero-3-phosphate + CTP + H(+) = a CDP-1,2-diacyl-sn-glycerol + diphosphate [RHEA:16229]
